AGORA2 Pseudomonas massiliensis DSM 29075: Naphthalene degradation
Organism: Pseudomonas massiliensis DSM 29075
3 reactions and 1 gene.
Reactions are grouped by the subsystem they have in other AGORA2 strains.

1. salicylate,NADH:oxygen oxidoreductase, EC 1.14.13.1
   4-Hydroxymethylsalicylate + 2 H+ + NADH + O2 -> 4-Hydroxymethylcatechol + CO2 + H2O + NAD+  (cytoplasm)
   Genes: BN1188_RS00680

2. salicylate,NADH:oxygen oxidoreductase, EC 1.14.13.1
   2 H+ + m-Cresotic acid + NADH + O2 -> 4-Methylcatechol + CO2 + H2O + NAD+  (cytoplasm)
   Genes: BN1188_RS00680

3. salicylate,NADH:oxygen oxidoreductase, EC 1.14.13.1
   3-Methylsalicylate + 2 H+ + NADH + O2 -> 3-Methylcatechol + CO2 + H2O + NAD+  (cytoplasm)
   Genes: BN1188_RS00680